A KEGG organism pathway
Organism: Nonlabens sp. MB-3u-79 (Prokaryotes > Bacteria > Bacteroidota > Nonlabens)
Genes are placed on KEGG's reference pathway by orthology. The organism may not use every step.

Reaction sequence 1:
Step 1: D-Fructose 6-phosphate + D-Glyceraldehyde 3-phosphate <=> D-Erythrose 4-phosphate + D-Xylulose 5-phosphate (R01067, EC 2.2.1.1). Catalysed by transketolase: CW736_08255, CW736_08260.
Step 2: D-Erythrose 4-phosphate + D-Fructose 6-phosphate <=> Sedoheptulose 7-phosphate + D-Glyceraldehyde 3-phosphate. Sedoheptulose 7-phosphate + D-Glyceraldehyde 3-phosphate <=> D-Erythrose 4-phosphate + D-Fructose 6-phosphate (R08575, EC 2.2.1.2). Catalysed by transaldolase: fsa (CW736_00190).
Step 3: Sedoheptulose 7-phosphate + D-Glyceraldehyde 3-phosphate <=> D-Ribose 5-phosphate + D-Xylulose 5-phosphate (R01641, EC 2.2.1.1). Catalysed by transketolase: CW736_08255, CW736_08260.
Step 4: D-Xylulose 5-phosphate <=> D-Ribulose 5-phosphate. D-Ribulose 5-phosphate <=> D-Xylulose 5-phosphate (R01529, EC 5.1.3.1). Catalysed by ribulose-phosphate 3-epimerase: CW736_02600.
Step 5: D-Ribulose 5-phosphate <=> D-Ribose 5-phosphate. D-Ribose 5-phosphate <=> D-Ribulose 5-phosphate (R01056, EC 5.3.1.6). Catalysed by ribose 5-phosphate isomerase B: CW736_04415.

Reaction sequence 2 (genes listed for only part of it):
Step 1: beta-D-Glucose 6-phosphate => D-Glucono-1,5-lactone 6-phosphate. Reaction R02736 or R10907. No gene is listed for this step.
Step 2: D-Glucono-1,5-lactone 6-phosphate => 6-Phospho-D-gluconate. Reaction R02035. No gene is listed for this step.
Step 3: 6-Phospho-D-gluconate => D-Ribulose 5-phosphate. Reaction R01528 or R10221. No gene is listed for this step.
Step 4: D-Ribulose 5-phosphate <=> D-Xylulose 5-phosphate. Reaction R01529 (CW736_02600), as in step 4 of reaction sequence 1.
Step 5: From the product of step 3: D-Ribulose 5-phosphate <=> D-Ribose 5-phosphate. Reaction R01056 (CW736_04415), as in step 5 of reaction sequence 1.
Step 6: D-Ribose 5-phosphate + D-Xylulose 5-phosphate <=> Sedoheptulose 7-phosphate + D-Glyceraldehyde 3-phosphate. Reaction R01641 (CW736_08255, CW736_08260), as in step 3 of reaction sequence 1.
Step 7: Sedoheptulose 7-phosphate + D-Glyceraldehyde 3-phosphate <=> D-Erythrose 4-phosphate + D-Fructose 6-phosphate. Reaction R08575 (fsa), as in step 2 of reaction sequence 1.
Step 8: D-Erythrose 4-phosphate + D-Xylulose 5-phosphate <=> D-Fructose 6-phosphate + D-Glyceraldehyde 3-phosphate. Reaction R01067 (CW736_08255, CW736_08260), as in step 1 of reaction sequence 1.
Step 9: D-Fructose 6-phosphate <=> alpha-D-Glucose 6-phosphate. alpha-D-Glucose 6-phosphate <=> D-Fructose 6-phosphate (R13199, EC 5.3.1.9). Catalysed by glucose-6-phosphate isomerase: CW736_02790.
Step 10: alpha-D-Glucose 6-phosphate <=> beta-D-Glucose 6-phosphate (R02739, EC 5.3.1.9). Catalysed by glucose-6-phosphate isomerase: CW736_02790.

Reaction sequence 3 (genes listed for only part of it):
Step 1: D-Ribulose 5-phosphate + Formaldehyde <=> D-arabino-Hex-3-ulose 6-phosphate. Reaction R05338. No gene is listed for this step.
Step 2: D-arabino-Hex-3-ulose 6-phosphate <=> D-Fructose 6-phosphate. Reaction R05339. No gene is listed for this step.
Step 3: D-Fructose 6-phosphate => D-Fructose 1,6-bisphosphate. ATP + D-Fructose 6-phosphate <=> ADP + D-Fructose 1,6-bisphosphate (R00756, EC 2.7.1.11). Catalysed by 6-phosphofructokinase 1: pfkA (CW736_11205); 6-phosphofructokinase 2: CW736_12055.
Step 4: D-Fructose 1,6-bisphosphate <=> D-Glyceraldehyde 3-phosphate. D-Fructose 1,6-bisphosphate <=> Glycerone phosphate + D-Glyceraldehyde 3-phosphate (R01068, EC 4.1.2.13). Catalysed by fructose-bisphosphate aldolase, class II: CW736_06385.

Further reactions:
* D-Ribose 5-phosphate <=> 5-Phospho-alpha-D-ribose 1-diphosphate. ATP + D-Ribose 5-phosphate <=> AMP + 5-Phospho-alpha-D-ribose 1-diphosphate (R01049, EC 2.7.6.1). Catalysed by ribose-phosphate pyrophosphokinase: CW736_05905.
* D-Glyceraldehyde 3-phosphate => 3-Phospho-D-glycerate. D-Glyceraldehyde 3-phosphate + NADP+ + H2O <=> 3-Phospho-D-glycerate + NADPH + H+ (R01058, EC 1.2.1.9). Catalysed by glyceraldehyde-3-phosphate dehydrogenase (NADP+): CW736_12200.
* D-Fructose 1,6-bisphosphate => D-Fructose 6-phosphate. D-Fructose 1,6-bisphosphate + H2O <=> D-Fructose 6-phosphate + Orthophosphate (R00762, EC 3.1.3.11). Catalysed by fructose-1,6-bisphosphatase I: CW736_05760.
* alpha-D-Glucose 6-phosphate <=> beta-D-Fructose 6-phosphate (R02740, EC 5.3.1.9). Catalysed by glucose-6-phosphate isomerase: CW736_02790.
* alpha-D-Ribose 1-phosphate <=> D-Ribose 5-phosphate (R01057, EC 5.4.2.2). Catalysed by phosphoglucomutase: CW736_12870.
* 2-Deoxy-D-ribose 5-phosphate <=> D-Glyceraldehyde 3-phosphate. 2-Deoxy-D-ribose 5-phosphate <=> D-Glyceraldehyde 3-phosphate + Acetaldehyde (R01066, EC 4.1.2.4). Catalysed by deoxyribose-phosphate aldolase: deoC (CW736_13170).

This pathway is Pentose phosphate pathway - Nonlabens sp. MB-3u-79.
KEGG pathway nob00030
Class: Metabolism > Carbohydrate metabolism

The pentose phosphate pathway is a process of glucose turnover that produces NADPH as reducing equivalents and pentoses as essential parts of nucleotides. There are two different phases in the pathway. One is irreversible oxidative phase in which glucose-6P is converted to ribulose-5P by oxidative decarboxylation, and NADPH is generated. The other is reversible non-oxidative phase in which phosphorylated sugars are interconverted to generate xylulose-5P, ribulose-5P, and ribose-5P. Phosphoribosyl pyrophosphate (PRPP) formed from ribose-5P is an activated compound used in the biosynthesis of histidine and purine/pyrimidine nucleotides. This pathway map also shows the Entner-Doudoroff pathway where 6-P-gluconate is dehydrated and then cleaved into pyruvate and glyceraldehyde-3P.

Modules complete in this genome:
* PRPP biosynthesis, ribose-5P => PRPP (M00005)
* Pentose phosphate pathway, non-oxidative phase, fructose-6P => ribose-5P (M00007)
